RNA polymerase - Thermococcus paralvinellae
KEGG pathway ths03020
Organism: Thermococcus paralvinellae (Prokaryotes > Archaea > Methanobacteriota > Thermococcus)
Genes are placed on KEGG's reference pathway by orthology. The organism may not use every step.
Class: Genetic Information Processing > Transcription

Genes:
- TES1_0327: DNA-directed RNA polymerase subunit B [K13798; EC 2.7.7.6]
- TES1_0328: DNA-directed RNA polymerase subunit A' [K03041; EC 2.7.7.6]
- TES1_0329: DNA-directed RNA polymerase subunit A'' [K03042; EC 2.7.7.6]
- TES1_0226: DNA-directed RNA polymerase subunit D [K03047; EC 2.7.7.6]
- TES1_0910: DNA-directed RNA polymerase subunit L [K03056; EC 2.7.7.6]
- TES1_1962: DNA-directed RNA polymerase subunit E' [K03049; EC 2.7.7.6]
- TES1_0457: DNA-directed RNA polymerase subunit F [K03051; EC 2.7.7.6]
- TES1_0326: DNA-directed RNA polymerase subunit H [K03053; EC 2.7.7.6]
- TES1_0231: DNA-directed RNA polymerase subunit K [K03055; EC 2.7.7.6]
- TES1_0230: DNA-directed RNA polymerase subunit N [K03058; EC 2.7.7.6]
- TES1_0260: DNA-directed RNA polymerase subunit P [K03059; EC 2.7.7.6]
